Thiamine metabolism in Catonella massiliensis
Subsystem of 2799636.3 (emmamglass/ProbioticsAndWomensHealth), a genome-scale metabolic model of Catonella massiliensis. It holds 6 reactions and 7 genes.
The model file names no subsystems; reactions are grouped by the subsystem or pathway that their identifiers have in BiGG, VMH, KEGG or MetaCyc, so a group may be only a fragment of its pathway.
The model names genes by KEGG entries, such as hsd:SD1D_1724. These are probably homologs, not this organism's own genes.

1. 1-Deoxy-D-Xylulose-5-Phosphate Synthase (rxn27845_c), EC 2.2.1.7
   Pyruvate + H+ + Glyceraldehyde3-phosphate -> CO2 + 1-deoxy-D-xylulose5-phosphate  (cytosol)
   Genes: hsd:SD1D_1724

2. Rxnqt-4191.D (rxn33098_c), EC 3.1.3.-, 3.1.3.100, 3.1.3.2
   Thiamine phosphate + H2O -> Thiamin + Phosphate + H+  (cytosol)
   Genes: psuu:Psuf_007680 or cso:CLS_27050

3. Thiamine Pyrophosphokinase (rxn32226_c), EC 2.7.6.2
   ATP + Thiamin <-> AMP + TPP + H+  (cytosol)
   Genes: anr:Ana3638_15695

4. Thiamin Diphosphate Phosphohydrolase (rxn31790_c), EC 3.6.1.15
   TPP + H2O <-> Phosphate + H+ + Thiamine phosphate  (cytosol)
   Genes: psuu:Psuf_007680 or cso:CLS_27050

5. ATP:thiamine phosphotransferase (rxn01538_c), EC 2.7.1.89
   ADP + Thiamine phosphate -> ATP + Thiamin  (cytosol)
   Genes: mthd:A3224_15630 or mea:Mex_1p1683

6. ATP:thiamin-phosphate phosphotransferase (rxn38718_c), EC 2.7.4.16
   ATP + Thiamine phosphate -> ADP + TPP  (cytosol)
   Genes: blq:L21SP5_02174

Genes: psuu:Psuf_007680, cso:CLS_27050, mthd:A3224_15630, mea:Mex_1p1683, anr:Ana3638_15695, hsd:SD1D_1724, blq:L21SP5_02174